One subsystem of Gut microbiome atlas model msp_0739c, a genome-scale metabolic model of Prevotella timonensis (metagenomic species pangenome msp_0739c): 11 reactions.
The model file names no subsystems; reactions are grouped by the subsystem or pathway that their identifiers have in BiGG, VMH, KEGG or MetaCyc, so a group may be only a fragment of its pathway.

1. rxn00735, EC 1.1.1.85
   NADH + CO2 + 2-Oxobutyrate <=> NAD + D-erythro-3-Methylmalate  (cytosol)

2. rxn02751
   H2O + Citraconate <=> D-erythro-3-Methylmalate  (cytosol)

3. 3-Carboxy-3-hydroxy-4-methylpentanoate 3-methyl-2-oxobutanoate-lyase, EC 2.3.3.13, 4.1.3.12
   H2O + Acetyl-CoA + 3-Methyl-2-oxobutanoate => CoA + H+ + 2-Isopropylmalate  (cytosol)

4. 2-Isopropylmalate hydro-lyase, EC 4.2.1.33
   2-Isopropylmalate <=> H2O + 2-Isopropylmaleate  (cytosol)

5. 3-Isopropylmalate hydro-lyase, EC 4.2.1.33
   3-Isopropylmalate <=> H2O + 2-Isopropylmaleate  (cytosol)

6. (R)-2-Methylmalate hydro-lyase, EC 4.2.1.35
   D-Citramalate <=> H2O + Citraconate  (cytosol)

7. 3-Isopropylmalate:NAD+ oxidoreductase, EC 1.1.1.85
   NAD + 3-Isopropylmalate <=> NADH + H+ + 2-isopropyl-3-oxosuccinate  (cytosol)

8. (R)-2,3-Dihydroxy-3-methylbutanoate:NADP+ oxidoreductase, EC 1.1.1.86
   NADPH + H+ + 2-Oxo-3-hydroxyisovalerate => NADP + 2,3-Dihydroxy-isovalerate  (cytosol)

9. (S)-2-Aceto-2-hydroxybutanoate:NADP+ oxidoreductase (isomerizing), EC 1.1.1.86, 5.4.99.3
   2-Aceto-2-hydroxybutanoate <=> (R)-3-Hydroxy-3-methyl-2-oxopentanoate  (cytosol)

10. (R)-2,3-Dihydroxy-3-methylpentanoate:NADP+ oxidoreductase, EC 1.1.1.86
   NADPH + H+ + (R)-3-Hydroxy-3-methyl-2-oxopentanoate => NADP + 2,3-Dihydroxy-3-methylvalerate  (cytosol)

11. (R)-2,3-Dihydroxy-3-methylpentanoate hydro-lyase, EC 4.2.1.9
   2,3-Dihydroxy-3-methylvalerate => H2O + 3MOP  (cytosol)

Subsystem: Valine, leucine and isoleucine biosynthesis